L-proline biosynthesis in Salibacter halophilus

Class: Amino-acid biosynthesis. Proteins placed by automatic annotation (unreviewed entries).

Sub-pathway: L-glutamate 5-semialdehyde from L-glutamate
Step 1 of 2: glutamate 5-kinase (EC 2.7.2.11). Genes: proB (F3059_05415, A0A6N6M9F3)
  L-glutamate + ATP = L-glutamyl 5-phosphate + ADP [RHEA:14877]
Step 2 of 2: glutamate-5-semialdehyde dehydrogenase (EC 1.2.1.41). Genes: proA (F3059_05410, A0A6N6M8S5)
  L-glutamate 5-semialdehyde + phosphate + NADP(+) = L-glutamyl 5-phosphate + NADPH + H(+) [RHEA:19541]

Sub-pathway: L-proline from L-glutamate 5-semialdehyde
Step 1 of 1: pyrroline-5-carboxylate reductase (EC 1.5.1.2). Genes: proC (F3059_05420, A0A6N6M5A8)
  L-proline + NADP(+) = (S)-1-pyrroline-5-carboxylate + NADPH + 2 H(+) [RHEA:14109]
  L-proline + NAD(+) = (S)-1-pyrroline-5-carboxylate + NADH + 2 H(+) [RHEA:14105]

Not placed at a step:
Other members. Genes: rocD (F3059_07290, A0A6N6M7A3)
